# D-Amino acid metabolism - Citricoccus muralis
KEGG pathway cmua00470
Organism: Citricoccus muralis (Prokaryotes > Bacteria > Actinomycetota > Citricoccus)
Genes are placed on KEGG's reference pathway by orthology. The organism may not use every step.
Class: Metabolism > Metabolism of other amino acids

Reactions:
  D-Arginine => D-Ornithine. D-Arginine + H2O <=> D-Ornithine + Urea (R02458, EC 3.5.3.10). Catalysed by guanidinobutyrase / D-arginase: speB (P8192_14185).
  L-Alanine <=> D-Alanine (R00401, EC 5.1.1.1). Catalysed by alanine racemase: alr (P8192_10410).
  D-Alanine => D-Alanyl-D-alanine. ATP + 2 D-Alanine <=> ADP + Orthophosphate + D-Alanyl-D-alanine (R01150, EC 6.3.2.4). Catalysed by D-alanine-D-alanine ligase: P8192_06475.
  D-Glutamine => D-Glutamate. D-Glutamine + H2O <=> D-Glutamate + Ammonia (R01579, EC 3.5.1.2). Catalysed by glutaminase: glsA (P8192_04015), glsA (P8192_04210), glsA (P8192_13035); phosphoribosylformylglycinamidine synthase subunit PurQ / glutaminase: purQ (P8192_02660).
  D-Glutamate => UDP-N-acetylmuramoyl-L-alanyl-D-glutamate. ATP + UDP-N-acetylmuramoyl-L-alanine + D-Glutamate <=> ADP + Orthophosphate + UDP-N-acetylmuramoyl-L-alanyl-D-glutamate (R02783, EC 6.3.2.9). Catalysed by UDP-N-acetylmuramoylalanine--D-glutamate ligase: murD (P8192_08775).
  N-Acetyl-D-glutamate <=> N-Acetyl-L-glutamate (R13097, EC 5.1.1.25). Catalysed by L-Ala-D/L-Glu epimerase / N-acetyl-D-glutamate racemase: P8192_01965.
  L-Glutamate <=> D-Glutamate (R00260, EC 5.1.1.3). Catalysed by glutamate racemase: murI (P8192_06285).
  LL-2,6-Diaminoheptanedioate <=> meso-2,6-Diaminoheptanedioate (R02735, EC 5.1.1.7). Catalysed by diaminopimelate epimerase: dapF (P8192_05830).
  meso-2,6-Diaminoheptanedioate => L-Lysine. meso-2,6-Diaminoheptanedioate <=> L-Lysine + CO2 (R00451, EC 4.1.1.20). Catalysed by diaminopimelate decarboxylase: P8192_03260, lysA (P8192_06125).
